L-leucine biosynthesis in Psychrobacillus lasiicapitis

Class: Amino-acid biosynthesis. Proteins placed by automatic annotation (unreviewed entries).

Sub-pathway: L-leucine from 3-methyl-2-oxobutanoate
Step 1 of 4: 2-isopropylmalate synthase (EC 2.3.3.13). Genes: leuA (FG382_03255, A0A544TE97)
  3-methyl-2-oxobutanoate + acetyl-CoA + H2O = (2S)-2-isopropylmalate + CoA + H(+) [RHEA:21524]
Step 2 of 4: 3-isopropylmalate dehydratase (EC 4.2.1.33). Genes: leuC (FG382_03265, A0A544TE37), leuD (FG382_03270, A0A544TE50)
  (2R,3S)-3-isopropylmalate = (2S)-2-isopropylmalate [RHEA:32287]
Step 3 of 4: 3-isopropylmalate dehydrogenase (EC 1.1.1.85). Genes: leuB (FG382_03260, A0A544TEA1)
  (2R,3S)-3-isopropylmalate + NAD(+) = 4-methyl-2-oxopentanoate + CO2 + NADH [RHEA:32271]
Step 4 of 4: branched-chain-amino-acid transaminase (EC 2.6.1.42). Genes: FG382_14055 (A0A544T2P7)
  L-leucine + 2-oxoglutarate = 4-methyl-2-oxopentanoate + L-glutamate [RHEA:18321]
  L-valine + 2-oxoglutarate = 3-methyl-2-oxobutanoate + L-glutamate [RHEA:24813]
  L-isoleucine + 2-oxoglutarate = (S)-3-methyl-2-oxopentanoate + L-glutamate [RHEA:24801]
